Agmatine biosynthesis in Segatella oulorum F0390

Class: Amine and polyamine biosynthesis. Proteins placed by automatic annotation (unreviewed entries).

Sub-pathway: agmatine from L-arginine
Step 1 of 1: arginine decarboxylase (EC 4.1.1.19). Genes: speA (HMPREF9431_01502, G1WCF1)
  L-arginine + H(+) = agmatine + CO2 [RHEA:17641]
